Organism: Prasinoderma coloniale
Source: MapMan bin assignment (PLAZA 5.0)

Genes assigned to this bin (1):
- PRCOL_00000047

MapMan bin: Coenzyme metabolism > chlorophyll metabolism > chlorophyll catabolism > 7-hydroxymethyl chlorophyll(ide) a reductase (HCAR)
Identifier: 7.13.2.3
Parent bin: Coenzyme metabolism > chlorophyll metabolism > chlorophyll catabolism
